Nitrate reduction (assimilation) in Simplicispira hankyongi

Class: Nitrogen metabolism. Proteins placed by automatic annotation (unreviewed entries).

Other members. Genes: D3F03_04510 (A0A398CF54)
